O-Antigen repeat unit biosynthesis - Microbacterium galbinum
KEGG pathway mgab00542
Organism: Microbacterium galbinum (Prokaryotes > Bacteria > Actinomycetota > Microbacterium)
Projected from a reference pathway through KEGG orthologs, so not all of it need apply to this organism.
Only part of this genome's gene assignments is listed here.
Class: Metabolism > Glycan biosynthesis and metabolism

[Genes]
* KV396_12885: undecaprenyl/decaprenyl-phosphate alpha-N-acetylglucosaminyl 1-phosphate transferase [K02851; EC 2.7.8.33, 2.7.8.35]
